Biogenic amine synthesis
Gallus gallus pathway, WikiPathways WP550
This pathway was inferred from Homo sapiens pathway WP550.gpml (WP550_r140991) with a 100.0% conversion rate.
Classified as: biogenic amine biosynthetic pathway; amine neurotransmitter metabolic pathway

Biogenic amines are one of two broad classes of classical neurotransmitters (the other being amino acids) and include: acetylcholine, serotonin, histamine, and the catecholamines epinephrine, norepinephrine, and dopamine.

Source: http://www.whatislife.com/reader2/Metabolism/pathway/Neurotransmitter.html

Proteins on this pathway have targeted assays available via the CPTAC Assay Portal

Steps of the pathway (the order is not curated; it follows the arrows of the diagram):
1. Phenylalanine leads to Tyrosine (catalysed by PAH)
2. Tyrosine leads to L-DOPA (catalysed by TH)
3. L-DOPA leads to Dopamine (catalysed by DDC)
4. Dopamine leads to Norepinephrine (catalysed by DBH)
5. Dopamine leads to degradation (also taking part, side not shown in the drawing: Norepinephrine, Epinephrine; catalysed by (COMT, MAOA); dashed line)
6. Norepinephrine leads to Epinephrine (catalysed by PNMT)
7. Tryptophan leads to 5-hydroxy-tryptophan (catalysed by TPH1)
8. 5-hydroxy-tryptophan leads to Serotonin (catalysed by DDC)
9. Serotonin leads to Acetylserotonin (catalysed by AANAT)
10. Serotonin leads to degradation (catalysed by MAOA; dashed line)
11. Acetylserotonin leads to Melatonin (catalysed by ASMT)
12. Choline leads to Acetylcholine (catalysed by CHAT)
13. Acetylcholine leads to degradation (catalysed by ACHE; dashed line)
14. Histidine leads to Histamine (catalysed by (DDC, HDC))
15. Glutamate leads to GABA (catalysed by (GAD2, GAD1))

Gene products (15): GAD2, DDC, TPH1, HDC, DBH, TH, PNMT, ACHE, COMT, PAH, CHAT, AANAT, GAD1, MAOA, ASMT

Small molecules: Choline (CAS 62-49-7), Epinephrine (HMDB0000068), 5-hydroxy-tryptophan (CAS 4350-09-8), Acetylserotonin (CAS 1210-83-9), GABA (HMDB0000112), L-DOPA (CAS 59-92-7), Histidine (CAS 71-00-1), Dopamine (CAS 62-31-7), Acetylcholine (CAS 51-84-3), Tyrosine (CAS 60-18-4), Serotonin (CAS 50-67-9), Phenylalanine (CAS 63-91-2), Melatonin (HMDB0001389), Glutamate (CAS 56-86-0), Tryptophan (CAS 73-22-3), Norepinephrine (CAS 51-41-2), Histamine (CAS 51-45-6)

Diagram labels: Synthesis pathways for biogenic amines follow solid arrows through enzymatic steps, while degradation steps follow dashed arrows.
References:
- Purves, Dale et al. (2001) Neuroscience http://www.ncbi.nlm.nih.gov/bookshelf/br.fcgi?book=neurosci&part=A405. ISBN 9780878937424